One subsystem of 1578165.6 (emmamglass/ProbioticsAndWomensHealth), a genome-scale metabolic model of Mycobacteroides saopaulense: 26 reactions and 63 genes.
The model file names no subsystems; reactions are grouped by the subsystem or pathway that their identifiers have in BiGG, VMH, KEGG or MetaCyc, so a group may be only a fragment of its pathway.
Identifiers like toy:FO059_07865 are KEGG genes, often of other species, which seem to stand in for this genome's matching genes.

reaction | equation | compartment | EC | gene rule | PMID
ALCOHOL-DEHYDROG-RXN | Ethanol + NAD <-> Acetaldehyde + NADH + H+ | cytosol | 1.1.1.1, 1.1.1.71 | toy:FO059_07865 or rpe:RPE_2019 or msao:MYCSP_10165 or mmv:MYCMA_0521 or msao:MYCSP_21255 or efa:EF0111 or mdx:BTO20_12475 | -
Aldehyde Dehydrogenase, Putative (Aldh) | H2O + NAD + Acetaldehyde <-> NADH + Acetate + 2 H+ | cytosol | 1.2.1.3, 1.2.1.5 | msao:MYCSP_20905 or msao:MYCSP_16810 or gdi:GDI0461 or msao:MYCSP_21480 or msao:MYCSP_05380 | -
Acetyl-Coa Synthetase | ATP + CoA + Acetate -> Acetyl-CoA + PPi + AMP + H+ | cytosol | 6.2.1.1 | aoz:HUE56_26935 or msao:MYCSP_12435 or mhd:Marky_1817 or msao:MYCSP_01905 or llm:llmg_0627 or lok:Loa_02491 | -
DIHYDLIPACETRANS-RXN | Acetyl-CoA + Dihydrolipoamide <-> CoA + S-Acetyldihydrolipoamide | cytosol | 2.3.1.12 | pleo:OHA_2_00076 or msao:MYCSP_22475 or vmo:VMUT_1161 | -
2-(alpha-Hydroxyethyl)thiamine diphosphate:lipoamide | Lipoamide + 2-Hydroxyethyl-ThPP <-> TPP + S-Acetyldihydrolipoamide | cytosol | 1.2.4.1 | msao:MYCSP_22480 or msao:MYCSP_22485 or msao:MYCSP_08145 | -
pyruvate dehydrogenase E1 component alpha subunit | Pyruvate + TPP + H+ -> CO2 + 2-Hydroxyethyl-ThPP | cytosol | 1.2.4.1, 2.2.1.6, 4.1.1.1 | msao:MYCSP_15150 or msao:MYCSP_22480 or msao:MYCSP_22485 or msao:MYCSP_09275 or msao:MYCSP_15145 or msao:MYCSP_08145 | -
pyruvate synthase | CoA + Pyruvate + 2 Oxidizedferredoxin <-> CO2 + Acetyl-CoA + H+ + 2 Reducedferredoxin | cytosol | 1.2.7.-, 1.2.7.1 | mche:BB28_08690 or msao:MYCSP_07205 | -
Aldehyde Dehydrogenase, Putative / Antiquitin, Putative | H2O + NADP + Acetaldehyde <-> NADPH + Acetate + 2 H+ | cytosol | 1.2.1.3, 1.2.1.4, 1.2.1.5 | roa:Pd630_LPD05887 or msao:MYCSP_12425 or msao:MYCSP_04100 | -
2-Phospho-D-glycerate 2,3-phosphomutase | 3-Phosphoglycerate <-> 2-Phospho-D-glycerate | cytosol | 5.4.2.1, 5.4.2.11, 5.4.2.12 | mbry:B1812_20140 or pos:DT070_09570 or hav:AT03_18705 or mph:MLP_17010 or msao:MYCSP_18810 | -
14-3-2-protein | 2-Phospho-D-glycerate <-> Phosphoenolpyruvate + H2O | cytosol | 4.2.1.11 | msao:MYCSP_05075 or msao:MYCSP_01345 or pfla:Pflav_081640 | -
Gtp:Oxaloacetate Carboxy-Lyase (Adding Gtp;Phosphoenolpyruvate-Forming) | Oxaloacetate + GTP <-> CO2 + GDP + Phosphoenolpyruvate | cytosol | 4.1.1.32 | tbm:BK010_04020 or msao:MYCSP_20935 or msao:MYCSP_10095 | -
ATP:pyruvate 2-O-phosphotransferase | ADP + Phosphoenolpyruvate + H+ <-> ATP + Pyruvate | cytosol | 2.7.1.40 | msao:MYCSP_11725 or mlp:MLM_2537 | -
Enzyme N6-(Dihydrolipoyl)Lysine:Nad+ Oxidoreductase; Dihydrolipoyl Dehydrogenase | Dihydrolipoamide-E + NAD <-> Enzyme N6-(lipoyl)lysine + NADH + H+ | cytosol | 1.8.1.4 | cthm:CFE_2278 or vbh:CMV30_01960 or nim:W01_10860 or msao:MYCSP_19305 | -
Itp:Oxaloacetate Carboxy-Lyase (Adding Itp; Phosphoenolpyruvate-Forming) | Oxaloacetate + ITP -> CO2 + Phosphoenolpyruvate + IDP | cytosol | 4.1.1.32 | tbm:BK010_04020 or msao:MYCSP_20935 or msao:MYCSP_10095 | -
Phosphoglucomutase | Glucose-1-phosphate <-> D-glucose-6-phosphate | cytosol | 5.4.2.2, 5.4.2.5 | salx:SALLE_v1c03860 or msao:MYCSP_15880 | -
Glucose-6-Phosphate Isomerase | D-glucose-6-phosphate <-> beta-D-Glucose 6-phosphate | cytosol | 5.1.3.15, 5.3.1.9 | sniv:SFSGTM_15350 or msao:MYCSP_04545 or ace:Acel_0467 | -
Glucose-6-Phosphate Isomerase | beta-D-Glucose 6-phosphate <-> D-fructose-6-phosphate | cytosol | 5.3.1.9 | sniv:SFSGTM_15350 or msao:MYCSP_04545 or ace:Acel_0467 | -
Glucokinase | beta-D-Glucose + ATP <-> ADP + H+ + beta-D-Glucose 6-phosphate | cytosol | 2.7.1.1, 2.7.1.2 | kal:KALB_1990 | -
ATP:alpha-D-glucose 6-phosphotransferase | ALPHA-D-GLUCOSE + ATP <-> ADP + H+ + 6-O-phosphonato-alpha-D-glucopyranose | cytosol | 2.7.1.1, 2.7.1.2 | kal:KALB_1990 | -
RXN-6182 | 6-O-phosphonato-alpha-D-glucopyranose <-> 6-O-phosphonato-beta-D-fructofuranose | cytosol | 5.3.1.9 | sniv:SFSGTM_15350 or msao:MYCSP_04545 or ace:Acel_0467 | -
D-fructose 1,6-diphosphatase | 1,6-di-O-phosphonato-beta-D-fructofuranose + H2O <-> Phosphate + 6-O-phosphonato-beta-D-fructofuranose | cytosol | 3.1.3.11 | msal:DSM43276_01112 | -
6-phosphofructokinase | ATP + 6-O-phosphonato-beta-D-fructofuranose <-> ADP + H+ + 1,6-di-O-phosphonato-beta-D-fructofuranose | cytosol | 2.7.1.11 | msao:MYCSP_15215 | -
1,6-Diphosphofructose aldolase | 1,6-di-O-phosphonato-beta-D-fructofuranose <-> Glycerone-phosphate + Glyceraldehyde3-phosphate | cytosol | 4.1.2.13 | msao:MYCSP_19995 | -
Triosephosphate Isomerase | Glyceraldehyde3-phosphate <-> Glycerone-phosphate | cytosol | 5.3.1.1 | msao:MYCSP_12355 or pdl:Pyrde_0049 | -
3-phosphoglyceraldehyde dehydrogenase | NAD + Phosphate + Glyceraldehyde3-phosphate <-> 1,3-Bisphospho-D-glycerate + NADH + H+ | cytosol | 1.2.1.12, 1.2.1.59 | msao:MYCSP_12365 | -
3-PGK | ATP + 3-Phosphoglycerate <-> ADP + 1,3-Bisphospho-D-glycerate | cytosol | 2.7.2.3 | msao:MYCSP_12360 or dsd:GD606_04755 | -

Genes: toy:FO059_07865, rpe:RPE_2019, msao:MYCSP_10165, mmv:MYCMA_0521, msao:MYCSP_21255, efa:EF0111, mdx:BTO20_12475, aoz:HUE56_26935, msao:MYCSP_12435, mhd:Marky_1817, msao:MYCSP_01905, llm:llmg_0627, lok:Loa_02491, mbry:B1812_20140, pos:DT070_09570, hav:AT03_18705, mph:MLP_17010, msao:MYCSP_18810, msao:MYCSP_05075, msao:MYCSP_01345, pfla:Pflav_081640, msao:MYCSP_15150, msao:MYCSP_22480, msao:MYCSP_22485, msao:MYCSP_09275, msao:MYCSP_15145, msao:MYCSP_08145, cthm:CFE_2278, vbh:CMV30_01960, nim:W01_10860, msao:MYCSP_19305, tbm:BK010_04020, msao:MYCSP_20935, msao:MYCSP_10095, sniv:SFSGTM_15350, msao:MYCSP_04545, ace:Acel_0467, msao:MYCSP_20905, msao:MYCSP_16810, gdi:GDI0461, msao:MYCSP_21480, msao:MYCSP_05380, pleo:OHA_2_00076, msao:MYCSP_22475, vmo:VMUT_1161, salx:SALLE_v1c03860, msao:MYCSP_15880, msal:DSM43276_01112, kal:KALB_1990, roa:Pd630_LPD05887, msao:MYCSP_12425, msao:MYCSP_04100, msao:MYCSP_12365, msao:MYCSP_12355, pdl:Pyrde_0049, msao:MYCSP_15215, msao:MYCSP_11725, mlp:MLM_2537, msao:MYCSP_19995, msao:MYCSP_12360, dsd:GD606_04755, mche:BB28_08690, msao:MYCSP_07205

Subsystem: Glycolysis / Gluconeogenesis